EMBL GEMs Ferrithrix thermotolerans DSM 19514: Membrane Lipid Metabolism
Organism: Ferrithrix thermotolerans DSM 19514
51 reactions and 23 genes.
The model file names no subsystems; reactions are grouped by the subsystem or pathway that their identifiers have in BiGG, VMH, KEGG or MetaCyc, so a group may be only a fragment of its pathway.

1. Acyl-CoA dehydrogenase (butanoyl-CoA) (ACOAD1f), EC 1.3.99.3
   Butanoyl-CoA + FAD <-> Crotonoyl-CoA + FADH2  (cytosol)
   Genes: WP_072788771.1 or WP_072790011.1 or WP_072790215.1 or WP_072791035.1 or WP_084660297.1

2. 3-hydroxyacyl-CoA dehydratase (3-hydroxybutanoyl-CoA) (ECOAH1), EC 4.2.1.55
   (S)-3-Hydroxybutanoyl-CoA <-> Crotonoyl-CoA + H2O  (cytosol)
   Genes: WP_072789106.1 or WP_072790254.1 or WP_072790754.1 or WP_072792360.1

3. Acyl-CoA dehydrogenase (hexanoyl-CoA) (ACOAD2f), EC 1.3.99.3
   FAD + Hexanoyl-CoA (n-C6:0CoA) <-> FADH2 + Trans-Hex-2-enoyl-CoA  (cytosol)
   Genes: WP_072788771.1 or WP_072790011.1 or WP_072790215.1 or WP_072791035.1 or WP_084660297.1

4. 3-hydroxyacyl-CoA dehydratase (3-hydroxyhexanoyl-CoA) (ECOAH2), EC 4.2.1.74
   (S)-3-Hydroxyhexanoyl-CoA <-> H2O + Trans-Hex-2-enoyl-CoA  (cytosol)
   Genes: WP_072789106.1 or WP_072790754.1 or WP_072792360.1

5. Acyl-CoA dehydrogenase (octanoyl-CoA) (ACOAD3f), EC 1.3.99.3
   FAD + Octanoyl-CoA (n-C8:0CoA) <-> FADH2 + Trans-Oct-2-enoyl-CoA  (cytosol)
   Genes: WP_072788771.1 or WP_072790011.1 or WP_072790215.1 or WP_072791035.1 or WP_084660297.1

6. 3-hydroxyacyl-CoA dehydratase (3-hydroxyoctanoyl-CoA) (ECOAH3), EC 4.2.1.74
   (S)-3-Hydroxyoctanoyl-CoA <-> H2O + Trans-Oct-2-enoyl-CoA  (cytosol)
   Genes: WP_072789106.1 or WP_072790754.1 or WP_072792360.1

7. Acyl-CoA dehydrogenase (dodecanoyl-CoA) (ACOAD5f), EC 1.3.99.3
   Dodecanoyl-CoA (n-C12:0CoA) + FAD -> Trans-Dodec-2-enoyl-CoA + FADH2  (cytosol)
   Genes: WP_072788771.1 or WP_072790011.1 or WP_072790215.1 or WP_072791035.1 or WP_084660297.1

8. 3-hydroxyacyl-CoA dehydratase (3-hydroxydodecanoyl-CoA) (ECOAH5), EC 4.2.1.74
   (S)-3-Hydroxydodecanoyl-CoA <-> Trans-Dodec-2-enoyl-CoA + H2O  (cytosol)
   Genes: WP_072789106.1 or WP_072790754.1 or WP_072792360.1

9. Acyl-CoA dehydrogenase (tetradecanoyl-CoA) (ACOAD6f), EC 1.3.99.3
   FAD + Tetradecanoyl-CoA (n-C14:0CoA) <-> FADH2 + Trans-Tetradec-2-enoyl-CoA  (cytosol)
   Genes: WP_072788771.1 or WP_072790011.1 or WP_072790215.1 or WP_072791035.1 or WP_084660297.1

10. 3-cis-2-trans-enoyl-CoA isomerase (CTECOAI6), EC 5.3.3.8
   Tetradecenoyl-CoA (n-C14:1CoA) <-> Trans-Tetradec-2-enoyl-CoA  (cytosol)
   Genes: WP_072789106.1 or WP_072790754.1 or WP_072790974.1 or WP_072792360.1

11. 3-hydroxyacyl-CoA dehydratase (3-hydroxytetradecanoyl-CoA) (ECOAH6), EC 4.2.1.74
   (S)-3-Hydroxytetradecanoyl-CoA <-> H2O + Trans-Tetradec-2-enoyl-CoA  (cytosol)
   Genes: WP_072789106.1 or WP_072790754.1 or WP_072792360.1

12. Acyl-CoA dehydrogenase (octadecanoyl-CoA) (ACOAD8f)
   FAD + Stearoyl-CoA (n-C18:0CoA) <-> FADH2 + Trans-Octadec-2-enoyl-CoA  (cytosol)
   Genes: WP_072788771.1 or WP_072790011.1 or WP_072790215.1 or WP_072791035.1 or WP_084660297.1

13. 3-cis-2-trans-enoyl-CoA isomerase (CTECOAI8), EC 5.3.3.8
   Octadecenoyl-CoA (n-C18:1CoA) <-> Trans-Octadec-2-enoyl-CoA  (cytosol)
   Genes: WP_072789106.1 or WP_072790754.1 or WP_072790974.1 or WP_072792360.1

14. 3-hydroxyacyl-CoA dehydratase (3-hydroxyoctadecanoyl-CoA) (ECOAH8), EC 4.2.1.134
   (S)-3-Hydroxyoctadecanoyl-CoA <-> H2O + Trans-Octadec-2-enoyl-CoA  (cytosol)
   Genes: WP_072789106.1 or WP_072790754.1 or WP_072792360.1

15. 3-cis-2-trans-enoyl-CoA isomerase (CTECOAI7), EC 5.3.3.8
   Hexadecenoyl-CoA (n-C16:1CoA) <-> Trans-Hexadec-2-enoyl-CoA  (cytosol)
   Genes: WP_072789106.1 or WP_072790754.1 or WP_072790974.1 or WP_072792360.1

16. Acyl-CoA dehydrogenase (hexadecanoyl-CoA) (ACOAD7f), EC 1.3.99.3
   FAD + Palmitoyl-CoA (n-C16:0CoA) <-> FADH2 + Trans-Hexadec-2-enoyl-CoA  (cytosol)
   Genes: WP_072788771.1 or WP_072790011.1 or WP_072790215.1 or WP_072791035.1 or WP_084660297.1

17. 3-hydroxyacyl-CoA dehydratase (3-hydroxyhexadecanoyl-CoA) (ECOAH7), EC 4.2.1.74
   (S)-3-Hydroxyhexadecanoyl-CoA <-> H2O + Trans-Hexadec-2-enoyl-CoA  (cytosol)
   Genes: WP_072789106.1 or WP_072790754.1 or WP_072792360.1

18. Acetyl-CoA C-acetyltransferase (ACACT1r), EC 2.3.1.9
   2 Acetyl-CoA <-> Acetoacetyl-CoA + CoA  (cytosol)
   Genes: WP_072788541.1 or WP_072788991.1 or WP_072789249.1 or WP_072789399.1

19. 3-hydroxyacyl-CoA dehydrogenase (acetoacetyl-CoA) (HACD1), EC 1.1.1.35
   Acetoacetyl-CoA + H+ + NADH <-> (S)-3-Hydroxybutanoyl-CoA + NAD+  (cytosol)
   Genes: WP_072788550.1 or WP_072791936.1

20. 3-hydroxyacyl-CoA dehydrogenase (acetoacetyl-CoA) (HACD1i), EC 1.1.1.35
   (S)-3-Hydroxybutanoyl-CoA + NAD+ -> Acetoacetyl-CoA + H+ + NADH  (cytosol)
   Genes: WP_072790036.1 or WP_072790974.1

21. 3-ketoacyl-CoA thiolase (KAT1), EC 2.3.1.9
   Acetoacetyl-CoA + CoA -> 2 Acetyl-CoA  (cytosol)
   Genes: WP_072788991.1 or WP_072789249.1

22. Acetyl-CoA C-acyltransferase (butanoyl-CoA) (r) (ACACT2r), EC 2.3.1.9
   Acetyl-CoA + Butanoyl-CoA <-> 3-Oxohexanoyl-CoA + CoA  (cytosol)
   Genes: WP_072788991.1 or WP_072789249.1

23. 3-hydroxyacyl-CoA dehydrogenase (3-oxohexanoyl-CoA) (HACD2), EC 1.1.1.35
   3-Oxohexanoyl-CoA + H+ + NADH <-> (S)-3-Hydroxyhexanoyl-CoA + NAD+  (cytosol)
   Genes: WP_072788550.1 or WP_072791936.1

24. 3-hydroxyacyl-CoA dehydrogenase (3-oxohexanoyl-CoA) (HACD2i), EC 1.1.1.35
   (S)-3-Hydroxyhexanoyl-CoA + NAD+ -> 3-Oxohexanoyl-CoA + H+ + NADH  (cytosol)
   Genes: WP_072790036.1 or WP_072790974.1

25. Acetyl-CoA C-acyltransferase (hexanoyl-CoA) (r) (ACACT3r), EC 2.3.1.9
   Acetyl-CoA + Hexanoyl-CoA (n-C6:0CoA) <-> 3-Oxooctanoyl-CoA + CoA  (cytosol)
   Genes: WP_072788991.1 or WP_072789249.1

26. 3-hydroxyacyl-CoA dehydrogenase (3-oxooctanoyl-CoA) (HACD3), EC 1.1.1.35
   3-Oxooctanoyl-CoA + H+ + NADH <-> (S)-3-Hydroxyoctanoyl-CoA + NAD+  (cytosol)
   Genes: WP_072788550.1 or WP_072791936.1

27. 3-hydroxyacyl-CoA dehydrogenase (3-oxooctanoyl-CoA) (HACD3i), EC 1.1.1.35
   (S)-3-Hydroxyoctanoyl-CoA + NAD+ -> 3-Oxooctanoyl-CoA + H+ + NADH  (cytosol)
   Genes: WP_072790036.1 or WP_072790974.1

28. Acetyl-CoA C-acyltransferase (octanoyl-CoA) (r) (ACACT4r), EC 2.3.1.9
   Acetyl-CoA + Octanoyl-CoA (n-C8:0CoA) <-> 3-Oxodecanoyl-CoA + CoA  (cytosol)
   Genes: WP_072788991.1 or WP_072789249.1

29. 3-hydroxyacyl-CoA dehydrogenase (3-oxodecanoyl-CoA) (HACD4), EC 1.1.1.35
   3-Oxodecanoyl-CoA + H+ + NADH <-> (S)-3-Hydroxydecanoyl-CoA + NAD+  (cytosol)
   Genes: WP_072788550.1 or WP_072791936.1

30. 3-hydroxyacyl-CoA dehydratase (3-hydroxydecanoyl-CoA) (ECOAH4), EC 4.2.1.74
   (S)-3-Hydroxydecanoyl-CoA <-> Trans-Dec-2-enoyl-CoA + H2O  (cytosol)
   Genes: WP_072789106.1 or WP_072790754.1 or WP_072792360.1

31. Acyl-CoA dehydrogenase (decanoyl-CoA) (ACOAD4f), EC 1.3.99.3
   Decanoyl-CoA (n-C10:0CoA) + FAD <-> Trans-Dec-2-enoyl-CoA + FADH2  (cytosol)
   Genes: WP_072788771.1 or WP_072790011.1 or WP_072790215.1 or WP_072791035.1 or WP_084660297.1

32. 3-hydroxyacyl-CoA dehydrogenase (3-oxodecanoyl-CoA) (HACD4i), EC 1.1.1.35
   (S)-3-Hydroxydecanoyl-CoA + NAD+ -> 3-Oxodecanoyl-CoA + H+ + NADH  (cytosol)
   Genes: WP_072790036.1 or WP_072790974.1

33. Acetyl-CoA C-acyltransferase (dodecanoyl-CoA) (r) (ACACT6r), EC 2.3.1.9
   Acetyl-CoA + Dodecanoyl-CoA (n-C12:0CoA) <-> 3-Oxotetradecanoyl-CoA + CoA  (cytosol)
   Genes: WP_072788991.1 or WP_072789249.1

34. 3-hydroxyacyl-CoA dehydrogenase (3-oxotetradecanoyl-CoA) (HACD6), EC 1.1.1.35
   3-Oxotetradecanoyl-CoA + H+ + NADH <-> (S)-3-Hydroxytetradecanoyl-CoA + NAD+  (cytosol)
   Genes: WP_072788550.1 or WP_072791936.1

35. 3-hydroxyacyl-CoA dehydrogenase (3-oxotetradecanoyl-CoA) (HACD6i), EC 1.1.1.35
   (S)-3-Hydroxytetradecanoyl-CoA + NAD+ -> 3-Oxotetradecanoyl-CoA + H+ + NADH  (cytosol)
   Genes: WP_072790036.1 or WP_072790974.1

36. Acetyl-CoA C-acyltransferase (tetradecanoyl-CoA) (r) (ACACT7r), EC 2.3.1.9
   Acetyl-CoA + Tetradecanoyl-CoA (n-C14:0CoA) <-> 3-Oxohexadecanoyl-CoA + CoA  (cytosol)
   Genes: WP_072788991.1 or WP_072789249.1

37. 3-hydroxyacyl-CoA dehydrogenase (3-oxohexadecanoyl-CoA) (HACD7), EC 1.1.1.35
   3-Oxohexadecanoyl-CoA + H+ + NADH <-> (S)-3-Hydroxyhexadecanoyl-CoA + NAD+  (cytosol)
   Genes: WP_072788550.1 or WP_072791936.1

38. 3-hydroxyacyl-CoA dehydrogenase (3-oxohexadecanoyl-CoA) (HACD7i), EC 1.1.1.35
   (S)-3-Hydroxyhexadecanoyl-CoA + NAD+ -> 3-Oxohexadecanoyl-CoA + H+ + NADH  (cytosol)
   Genes: WP_072790036.1 or WP_072790974.1

39. Acetyl-CoA acyltransferase (hexadecanoyl-CoA), (r) (ACACT8r)
   3-Oxooctadecanoyl-CoA + CoA <-> Acetyl-CoA + Palmitoyl-CoA (n-C16:0CoA)  (cytosol)
   Genes: WP_072788991.1 or WP_072789249.1

40. Acetyl-CoA carboxylase (ACCOAC), EC 6.4.1.2
   Acetyl-CoA + ATP + Bicarbonate -> ADP + H+ + Malonyl-CoA + Phosphate  (cytosol)

41. Malonyl-CoA-ACP transacylase (MCOATA), EC 2.3.1.86
   Acyl carrier protein + Malonyl-CoA <-> CoA + Malonyl-[acyl-carrier protein]  (cytosol)
   Genes: WP_072787898.1

42. Beta-ketoacyl-ACP synthase (KAS14), EC 2.3.1.86
   Acetyl-ACP + H+ + Malonyl-[acyl-carrier protein] -> Acyl carrier protein + Acetoacetyl-ACP + CO2  (cytosol)
   Genes: WP_072787907.1 or WP_072787913.1 or (WP_072787907.1 and WP_072787913.1)

43. Acetyl-CoA ACP transacylase (ACOATA), EC 2.3.1.86
   Acyl carrier protein + Acetyl-CoA <-> Acetyl-ACP + CoA  (cytosol)
   Genes: WP_072787907.1 or WP_072787913.1 or (WP_072787907.1 and WP_072787911.1)

44. Beta-ketoacyl-ACP synthase (2) (KAS15), EC 2.3.1.180
   Acetyl-CoA + H+ + Malonyl-[acyl-carrier protein] -> Acetoacetyl-ACP + CO2 + CoA  (cytosol)
   Genes: WP_072787907.1 or WP_072787913.1 or (WP_072787907.1 and WP_072787913.1)

45. 3-hydroxy-myristoyl-ACP synthesis (KAS16)
   Dodecanoyl-ACP (n-C12:0ACP) + 2 H+ + Malonyl-[acyl-carrier protein] + NADPH -> (R)-3-Hydroxytetradecanoyl-[acyl-carrier protein] + Acyl carrier protein + CO2 + NADP+  (cytosol)
   Genes: (WP_072787845.1 and WP_072787907.1 and WP_072787913.1) or (WP_072787907.1 and WP_072787913.1 and WP_072788371.1)

46. Malonyl-ACP decarboxylase (MACPD), EC 4.1.1.87
   H+ + Malonyl-[acyl-carrier protein] -> Acetyl-ACP + CO2  (cytosol)
   Genes: WP_072787907.1 or WP_072787913.1

47. Acetyl-CoA C-acyltransferase (decanoyl-CoA) (r) (ACACT5r), EC 2.3.1.9
   3-Oxododecanoyl-CoA + CoA -> Acetyl-CoA + Decanoyl-CoA (n-C10:0CoA)  (cytosol)
   Genes: WP_072788991.1 or WP_072789249.1

48. 3-hydroxyacyl-CoA dehydrogenase (3-oxododecanoyl-CoA) (HACD5), EC 1.1.1.35
   3-Oxododecanoyl-CoA + H+ + NADH <-> (S)-3-Hydroxydodecanoyl-CoA + NAD+  (cytosol)
   Genes: WP_072788550.1 or WP_072791936.1

49. 3-hydroxyacyl-CoA dehydrogenase (3-oxododecanoyl-CoA) (HACD5i), EC 1.1.1.35
   (S)-3-Hydroxydodecanoyl-CoA + NAD+ -> 3-Oxododecanoyl-CoA + H+ + NADH  (cytosol)
   Genes: WP_072790036.1 or WP_072790974.1

50. 3-hydroxyacyl-CoA dehydrogenase (3-oxooctadecanoyl-CoA), peroxisomal (HACD8), EC 1.1.1.35
   3-Oxooctadecanoyl-CoA + H+ + NADH <-> (S)-3-Hydroxyoctadecanoyl-CoA + NAD+  (cytosol)
   Genes: WP_072788550.1 or WP_072791936.1

51. 3-hydroxyacyl-CoA dehydrogenase (3-oxooctadecanoyl-CoA) (HACD8i), EC 1.1.1.35
   (S)-3-Hydroxyoctadecanoyl-CoA + NAD+ -> 3-Oxooctadecanoyl-CoA + H+ + NADH  (cytosol)
   Genes: WP_072790974.1